A KEGG organism pathway
Organism: Aotus nancymaae (Ma's night monkey) (Eukaryotes > Animals > Mammals > Primates)
Genes are placed on KEGG's reference pathway by orthology. The organism may not use every step.

[Interactions and regulation (reference wiring, genes placed by orthology)]
- CASP3 activates XKR9 group (XKR9, XKR7, XKR6, XKR4).
- CASP3 inhibits ATP8A2 group (ATP8A2, ATP8A1, ATP11B, ATP11A, ATP11C).
- XKR9 group binds BSG.
- XKR9 group changes state to Phosphatidylserine.
- Phosphatidylserine binds MFGE8, GAS6, PROS1, ADGRB1, TIMD4/HAVCR2, AGER and STAB1/STAB2.
- MFGE8 binds ITGAV.
- ITGAV binds ITGB3/ITGB5.
- ITGB3/ITGB5 binds PTK2.
- PTK2 phosphorylates BCAR1.
- BCAR1 binds CRK/CRKL.
- CRK/CRKL activates DOCK1 by binding.
- DOCK1 activates RAC1.
- RAC1 activates ABCA1.
- GAS6 binds MERTK, AXL and TYRO3.
- MERTK indirectly activates MAPK3/MAPK1.
- MAPK3/MAPK1 indirectly induces expression of PTGS2 and ATP2A3/ATP2A1/ATP2A2.
- PTGS2 indirectly activates Prostaglandin E2.
- Prostaglandin E2 activates PTGER2/PTGER4.
- PTGER2/PTGER4 indirectly activates CREB1.
- CREB1 induces expression of TGFB1.
- ATP2A3/ATP2A1/ATP2A2 indirectly inhibits CAMK2B group (CAMK2B, CAMK2A, CAMK2G, CAMK2D, 105726635 [CAMK2]).
- CAMK2B group phosphorylates MAPK11 group (MAPK11, MAPK12, MAPK13, MAPK14).
- MAPK11 group phosphorylates MAPKAPK2.
- MAPKAPK2 changes state to ALOX5 (phosphorylation).
- AXL binds ELMO1.
- ELMO1 binds DOCK1.
- TYRO3 binds ELMO1.
- PROS1 binds MERTK and TYRO3.
- ADGRB1 binds ELMO1.
- TIMD4/HAVCR2 activates RAC1.
- AGER binds RAC1.
- STAB1/STAB2 binds GULP1.
- GULP1 activates RAC1.
- ATP8A2 group binds CDC50B group (CDC50B, CDC50A, 105733509 [TMEM30], 105734428 [TMEM30]).
- ATP8A2 group changes state to Phosphatidylserine.
- ATP binds P2RY2/P2RY12.
- UTP binds P2RY2/P2RY12.
- Sphingosine 1-phosphate binds S1PR1.
- S1PR1 activates NFATC2 group (NFATC2, NFATC1, NFATC3, NFATC4).
- NFATC2 group induces expression of HIF1A/ARNT.
- HIF1A/ARNT induces expression of EPO.
- EPO binds EPOR.
- EPOR activates JAK2.
- JAK2 phosphorylates MAPK3/MAPK1.
- MAPK3/MAPK1 activates CEBPB/105718811 [CEBPB].
- CEBPB/105718811 [CEBPB] induces expression of PPARG.
- PPARG binds RXRA/105724701 [RXRA].
- PPARG induces expression of MERTK, GAS6, MFGE8 and CD36.
- CX3CL1 binds CX3CR1.
- CX3CR1 indirectly induces expression of MERTK.
- THBS1 binds CD36.
- CD36 indirectly activates MAP2K1/MAP2K2.
- MAP2K1/MAP2K2 phosphorylates MAPK3/MAPK1.
- ANO6 group (ANO6, ANO3, ANO4, ANO5, ANO7, ANO9) changes state to Phosphatidylserine.
- CALR binds LRP1 and C1QA/C1QB/C1QC.
- C1QA/C1QB/C1QC binds LRP1 and SCARF1.
- LRP1 binds GULP1.
- SCARF1 binds GULP1.
- CD47 binds SIRPA/105719296 [SIRPA_B1_G].
- SIRPA/105719296 [SIRPA_B1_G] activates PTPN6, PTPN11, SIGLEC10 and PECAM1.
- SIGLEC10 activates PTPN6 and PTPN11.
- PECAM1 activates PTPN6.
- CD24 binds SIGLEC10.
- PECAM1 binds PECAM1.
- ADAM17/ADAM10/ADAM9 inhibits MERTK.
- MEGF10/MEGF11 binds C1QA/C1QB/C1QC and GULP1.
- RAB5A/RAB5B/RAB5C binds TGFBRAP1 group (TGFBRAP1, VPS8, VPS11, VPS16, VPS18, VPS33A).
- S-Adenosyl-L-methionine activates DNMT3A.
- DNMT3A indirectly inhibits DUSP2 group (DUSP2, DUSP16, DUSP5, DUSP8, DUSP7, DUSP4).
- DUSP2 group inhibits MAPK3/MAPK1.
- NAD+ activates SIRT1.
- SIRT1 activates PBX1.
- PBX1 induces expression of IL10.
- SLC66A1 changes state to L-Arginine.
- VPS11 group (VPS11, VPS16, VPS18, VPS33A, VPS39, VPS41) binds RAB7A/RAB7B.
- LIPA activates NR1H3/NR1H2 and PPARD/PPARG.
- NR1H3/NR1H2 induces expression of ALOX15, ABCA1 and TGFB1.
- PLA2G15 activates PPARD/PPARG.

[Genes]
- 105714482: cytochrome b-c1 complex subunit Rieske, mitochondrial [K00411; EC 7.1.1.8]
- ALOX15 (105714417): arachidonate 15-lipoxygenase [K00460; EC 1.13.11.33]
- ALOX5 (105708099): arachidonate 5-lipoxygenase [K00461; EC 1.13.11.34]
- LIPA (105718910): lysosomal acid lipase/cholesteryl ester hydrolase [K01052; EC 3.1.1.13]
- 105719329: caspase-1-like isoform X1 [K01370; EC 3.4.22.36]
- ARG2 (105707184): arginase [K01476; EC 3.5.3.1]
- ARG1 (105721310): arginase [K01476; EC 3.5.3.1]
- ODC1 (105707783): ornithine decarboxylase [K01581; EC 4.1.1.17]
- CASP3 (105731015): caspase 3 [K02187; EC 3.4.22.56]
- 105711902: pannexin-1 isoform X1 [K03443]
- PROS1 (105732153): vitamin K-dependent protein S [K03908]
- C1QA (105708575): complement C1q subcomponent subunit A [K03986]
- C1QB (105708574): complement C1q subcomponent subunit B [K03987]
- C1QC (110567790): complement C1q subcomponent subunit C isoform X1 [K03988]
- CX3CR1 (105719538): CX3C chemokine receptor 1 [K04192]
- PTGER2 (105716423): prostaglandin E2 receptor EP2 subtype [K04259]
- PTGER4 (105722511): prostaglandin E2 receptor EP4 subtype [K04261]
- P2RY2 (105720397): P2Y purinoceptor 2 [K04269]
- S1PR1 (105726885): sphingosine 1-phosphate receptor 1 [K04288]
- P2RY12 (105706574): P2Y purinoceptor 12 [K04298]
- MAP2K1 (105718717): mitogen-activated protein kinase kinase 1 [K04368; EC 2.7.12.2]
- MAP2K2 (105706136): mitogen-activated protein kinase kinase 2 [K04369; EC 2.7.12.2]
- MAPK3 (105725499): mitogen-activated protein kinase 1/3 [K04371; EC 2.7.11.24]
- MAPK1 (105726903): mitogen-activated protein kinase 1/3 [K04371; EC 2.7.11.24]
- RAC1 (105719418): (RefSeq) ras-related C3 botulinum toxin substrate 1 isoform X1 [K04392]
- CASP7 (105714169): caspase 7 [K04397; EC 3.4.22.60]
- CRK (105714391): C-crk adapter molecule crk [K04438]
- CRKL (105726923): C-crk adapter molecule crk [K04438]
- MAPK11 (105704856): mitogen-activated protein kinase 11 [K04441; EC 2.7.11.24]
- MAPK12 (105704869): mitogen-activated protein kinase 12 [K04441; EC 2.7.11.24]
- MAPK13 (105723486): mitogen-activated protein kinase 13 isoform X1 [K04441; EC 2.7.11.24]
- MAPK14 (105723513): mitogen-activated protein kinase 14 isoform X1 [K04441; EC 2.7.11.24]
- MAPKAPK2 (105722096): mitogen-activated protein kinase-activated protein kinase 2 [K04443; EC 2.7.11.1]
- NFATC1 (105731635): nuclear factor of activated T-cells, cytoplasmic 1 [K04446]
- JAK2 (105718739): Janus kinase 2 [K04447; EC 2.7.10.2]
- DUSP2 (105711885): dual specificity protein phosphatase [K04459; EC 3.1.3.16, 3.1.3.48]
- DUSP16 (105713841): dual specificity protein phosphatase [K04459; EC 3.1.3.16, 3.1.3.48]
- DUSP5 (105715776): dual specificity protein phosphatase [K04459; EC 3.1.3.16, 3.1.3.48]
- DUSP8 (105719817): dual specificity protein phosphatase [K04459; EC 3.1.3.16, 3.1.3.48]
- DUSP7 (105722885): dual specificity protein phosphatase [K04459; EC 3.1.3.16, 3.1.3.48]
- DUSP4 (105728401): dual specificity protein phosphatase [K04459; EC 3.1.3.16, 3.1.3.48]
- PPARD (105723525): peroxisome proliferator-activated receptor delta [K04504]
- CAMK2B (105708081): calcium/calmodulin-dependent protein kinase type II subunit beta isoform X1 [K04515; EC 2.7.11.17]
- CAMK2A (105716406): calcium/calmodulin-dependent protein kinase type II subunit alpha isoform X2 [K04515; EC 2.7.11.17]
- CAMK2G (105722581): calcium/calmodulin-dependent protein kinase type II subunit gamma isoform X1 [K04515; EC 2.7.11.17]
- 105726635: calcium/calmodulin-dependent protein kinase (CaM kinase) II [K04515; EC 2.7.11.17]
- CAMK2D (105731929): calcium/calmodulin-dependent protein kinase type II subunit delta isoform X1 [K04515; EC 2.7.11.17]
- LRP1 (105729079): (RefSeq) prolow-density lipoprotein receptor-related protein 1 [K04550]
- ADGRB1 (105728081): (RefSeq) adhesion G protein-coupled receptor B1 isoform X1 [K04596]
- SPHK1 (105718098): sphingosine kinase [K04718; EC 2.7.1.91]
- SPHK2 (105722532): sphingosine kinase [K04718; EC 2.7.1.91]
- EPOR (105706216): erythropoietin receptor [K05079]
- AXL (105723387): AXL receptor tyrosine kinase [K05115; EC 2.7.10.1]
- TYRO3 (105724104): TYRO3 protein tyrosine kinase 3 [K05116; EC 2.7.10.1]
- MERTK (105727616): c-mer proto-oncogene tyrosine kinase [K05117; EC 2.7.10.1]
- EPO (105732546): erythropoietin [K05437]
- IL10 (105722001): interleukin 10 [K05443]
- GAS6 (105729775): growth arrest-specific 6 [K05464]
- CX3CL1 (105714036): C-X3-C motif chemokine 1 [K05508]
- ABCA1 (105707937): (RefSeq) phospholipid-transporting ATPase ABCA1 isoform X1 [K05641]
- PTPN6 (105731158): tyrosine-protein phosphatase non-receptor type 6 [K05697; EC 3.1.3.48]
- PTK2 (105723282): focal adhesion kinase 1 [K05725; EC 2.7.10.2]
- BCAR1 (105706748): breast cancer anti-estrogen resistance 1 [K05726]
- ATP2A3 (105714442): P-type Ca2+ transporter type 2A [K05853; EC 7.2.2.10]
- ATP2A1 (105725523): P-type Ca2+ transporter type 2A [K05853; EC 7.2.2.10]
- ATP2A2 (105728628): P-type Ca2+ transporter type 2A [K05853; EC 7.2.2.10]
- CREB1 (105712804): cyclic AMP-responsive element-binding protein 1 [K05870]
- ADAM17 (105707756): disintegrin and metalloproteinase domain-containing protein 17 [K06059; EC 3.4.24.86]
- PLA2G15 (105706855): lysophospholipase III [K06129; EC 3.1.1.5]
- CD36 (105726940): (RefSeq) platelet glycoprotein 4 [K06259]
- CD47 (105723056): (RefSeq) leukocyte surface antigen CD47 isoform X1 [K06266]
- CD24 (105707457): CD24 antigen [K06469]
- PECAM1 (105718228): platelet/endothelial cell adhesion molecule [K06471]
- ITGAV (105731940): (RefSeq) integrin alpha-V [K06487]
- ITGB3 (105711374): (RefSeq) integrin beta-3 [K06493]
- BSG (105706023): basigin [K06535]
- SIRPA (105719062): signal-regulatory protein alpha/beta1/gamma [K06551]
- 105719296: signal-regulatory protein alpha/beta1/gamma [K06551]
- ITGB5 (105731913): (RefSeq) integrin beta-5 [K06588]
- ADAM10 (105710665): disintegrin and metalloproteinase domain-containing protein 10 [K06704; EC 3.4.24.81]
- SIGLEC10 (105724248): sialic acid binding Ig-like lectin 10 [K06749]
- ADAM9 (105733496): disintegrin and metalloproteinase domain-containing protein 9 [K06834; EC 3.4.24.-]
- PTPN11 (105728592): tyrosine-protein phosphatase non-receptor type 11 [K07293; EC 3.1.3.48]
- SLC2A1 (105705048): (RefSeq) solute carrier family 2, facilitated glucose transporter member 1 [K07299]
- RAB14 (105721248): (RefSeq) ras-related protein Rab-14 [K07881]
- RAB5A (105727078): (RefSeq) ras-related protein Rab-5A [K07887]
- RAB5B (105715928): (RefSeq) ras-related protein Rab-5B [K07888]
- RAB5C (105711350): (RefSeq) ras-related protein Rab-5C [K07889]
- RAB7A (105705461): (RefSeq) ras-related protein Rab-7a [K07897; EC 3.6.5.2]
- RAB7B (105722108): (RefSeq) ras-related protein Rab-7b [K07898]
- RAB17 (105704675): (RefSeq) ras-related protein Rab-17 isoform X1 [K07909]
- CALR (105705923): calreticulin [K08057]
- SLC16A1 (105726980): (RefSeq) monocarboxylate transporter 1 [K08179]
- HIF1A (105708298): hypoxia-inducible factor 1 alpha [K08268]
- RXRA (105712257): retinoid X receptor alpha [K08524]
- 105724701: retinoid X receptor alpha [K08524]
- PPARG (105730772): peroxisome proliferator-activated receptor gamma [K08530]
- NR1H2 (105723347): liver X receptor beta [K08535]
- NR1H3 (105717346): liver X receptor alpha [K08536]
- CPT1A (105717667): carnitine O-palmitoyltransferase 1, liver isoform [K08765; EC 2.3.1.21]
- ARNT (105724218): aryl hydrocarbon receptor nuclear translocator [K09097]
- PBX1 (105728497): pre-B-cell leukemia transcription factor 1 [K09355]
- 105718811: CCAAT/enhancer binding protein (C/EBP), beta [K10048]
- CEBPB (105727379): CCAAT/enhancer binding protein (C/EBP), beta [K10048]
- CH25H (105718886): cholesterol 25-hydroxylase [K10223; EC 1.14.99.38]
- SIRT1 (105716686): NAD-dependent protein deacetylase sirtuin 1 [K11411; EC 2.3.1.286]
- PTGS2 (105711770): prostaglandin-endoperoxide synthase 2 [K11987; EC 1.14.99.1]
- ELMO1 (105723337): engulfment and cell motility protein 1 [K12366]
- SGK1 (105732368): serum/glucocorticoid-regulated kinase 1 [K13302; EC 2.7.11.1]
- TGFB1 (105723444): transforming growth factor beta-1 [K13375]
- DOCK1 (105725212): (RefSeq) dedicator of cytokinesis protein 1 isoform X1 [K13708]
- ATP8A2 (105710082): phospholipid-transporting ATPase [K14802; EC 7.6.2.1]
- ATP8A1 (105732739): phospholipid-transporting ATPase [K14802; EC 7.6.2.1]
- PLA2G6 (105721747): 85/88 kDa calcium-independent phospholipase A2 isoform X1 [K16343; EC 3.1.1.4]
- THBS1 (105724157): (RefSeq) thrombospondin-1 [K16857]
- MFGE8 (105707656): lactadherin [K17253]
- NFATC2 (105727522): nuclear factor of activated T-cells, cytoplasmic 2 [K17332]
- NFATC3 (105706783): nuclear factor of activated T-cells, cytoplasmic 3 [K17333]
- NFATC4 (105727884): nuclear factor of activated T-cells, cytoplasmic 4 [K17334]
- DNMT3A (105717888): DNA (cytosine-5)-methyltransferase 3 [K17398; EC 2.1.1.37]
- STAB2 (105728859): stabilin-2 [K19013]
- STAB1 (105722900): stabilin-1 [K19020]
- ANO5 (105720173): anoctamin-5 [K19480]
- ANO3 (105717381): anoctamin-3 [K19498]
- ANO4 (105728719): anoctamin-4 [K19499]
- ANO6 (105721856): anoctamin-6 [K19500]
- ANO7 (105725837): anoctamin-7 [K19501]
- ANO9 (105719845): anoctamin-9 [K19503]
- CPT1B (105706697): carnitine O-palmitoyltransferase 1, muscle isoform [K19523; EC 2.3.1.21]
- CPT1C (105724171): carnitine O-palmitoyltransferase 1, brain isoform [K19524; EC 2.3.1.21]
- AGER (105706390): receptor for advanced glycosylation end products [K19722]
- TGFBRAP1 (105730361): (RefSeq) transforming growth factor-beta receptor-associated protein 1 [K20177]
- VPS8 (105721159): (RefSeq) vacuolar protein sorting-associated protein 8 homolog isoform X1 [K20178]
- VPS11 (105729523): (RefSeq) LOW QUALITY PROTEIN: vacuolar protein sorting-associated protein 11 homolog [K20179]
- VPS16 (105719312): (RefSeq) vacuolar protein sorting-associated protein 16 homolog isoform X1 [K20180]
- VPS18 (105724121): (RefSeq) vacuolar protein sorting-associated protein 18 homolog [K20181]
- VPS33A (105734178): (RefSeq) vacuolar protein sorting-associated protein 33A isoform X1 [K20182]
- VPS39 (105710073): (RefSeq) vam6/Vps39-like protein isoform X1 [K20183]
- VPS41 (105731792): (RefSeq) vacuolar protein sorting-associated protein 41 homolog isoform X3 [K20184]
- HAVCR2 (105719475): hepatitis A virus cellular receptor 2 [K20414]
- GULP1 (105725143): (RefSeq) PTB domain-containing engulfment adapter protein 1 isoform X1 [K23285]
- SLC66A1 (105708401): (RefSeq) lysosomal amino acid transporter 1 homolog isoform X1 [K23678]
- MEGF10 (105714153): (RefSeq) multiple epidermal growth factor-like domains protein 10 [K24068]
- MEGF11 (105718713): (RefSeq) multiple epidermal growth factor-like domains protein 11 isoform X1 [K24068]
- SCARF1 (105714426): (RefSeq) scavenger receptor class F member 1 isoform X1 [K24318]
- XKR7 (105719253): XK-related protein 4/6/7 [K26811]
- XKR6 (105720701): XK-related protein 4/6/7 [K26811]
- XKR4 (110568577): XK-related protein 4/6/7 [K26811]
- XKR9 (105724827): XK-related protein 9 [K26814]
- ATP11B (105720470): phospholipid-transporting ATPase [K26934; EC 7.6.2.1]
- ATP11A (105725620): phospholipid-transporting ATPase [K26934; EC 7.6.2.1]
- ATP11C (105729233): phospholipid-transporting ATPase [K26934; EC 7.6.2.1]
- CDC50B (105705705): cell cycle control protein 50 [K26935]
- CDC50A (105730538): cell cycle control protein 50 [K26935]
- 105733509: cell cycle control protein 50 [K26935]
- 105734428: cell cycle control protein 50 [K26935]
- TIMD4 (105704556): T-cell immunoglobulin and mucin domain-containing protein 4 [K26936]

Name of this pathway: Efferocytosis - Aotus nancymaae (Ma's night monkey)
KEGG pathway anan04148
Class: Cellular Processes > Transport and catabolism
